# Mycobacterium phage PainterBoy

Carbohydrate-active enzymes of this genome, by CAZy family (locus or protein name [GenBank protein]).
Taxonomy ID: 2762425
Lineage: Viruses; Duplodnaviria; Heunggongvirae; Uroviricota; Caudoviricetes; Caudoviricetes incertae sedis; Eagleeyevirus; unclassified Eagleeyevirus
Glycoside Hydrolases (GH) in 1 proteins

GHnc
  SEA_PAINTERBOY_11 [QNJ55805.1]